AGORA2 Comamonas aquatica NBRC 14918: Propanoate metabolism
Organism: Comamonas aquatica NBRC 14918
12 reactions and 14 genes.

- Acetoacetate + ATP + CoA -> Acetoacetyl-CoA + AMP + Diphosphate in the cytosol. Acetoacetyl Coenzyme A:Acetate Coa-Transferase (EC 6.2.1.16), encoded by CA2_RS01890 or ((CA2_RS15575 or CA2_RS13015 or CA2_RS03795 or CA2_RS05530 or CA2_RS10370) and unknown gene).
- Succinyl-CoA <-> (R)-methylmalonyl-CoA(5-) in the cytosol. Methylmalonyl-CoA mutase (EC 5.4.99.2), encoded by CA2_RS15095.
- (R)-methylmalonyl-CoA(5-) <-> (S)-methylmalonyl-CoA(5-) in the cytosol. methylmalonyl-CoA epimerase (EC 5.1.99.1), encoded by CA2_RS15070.
- ATP + CoA + Propionate -> ADP + phosphate + Propanoyl-CoA in the cytosol. Acetate Coenzyme A Ligase (ADP-Forming) (EC 6.2.1.13), encoded by CA2_RS04285 and CA2_RS10555.
- H2O + Oxaloacetate + Propanoyl-CoA -> 2-methylcitrate(3-) + CoA + H+ in the cytosol. 2-Methylcitrate Synthase (EC 2.3.3.5), no gene assigned.
- 2-methylcitrate(3-) -> (Z)-but-2-ene-1,2,3-tricarboxylate + H2O in the cytosol. 2-methylcitrate dehydratase (EC 4.2.1.79), no gene assigned.
- (Z)-but-2-ene-1,2,3-tricarboxylate + H2O -> (2S,3R)-3-hydroxybutane-1,2,3-tricarboxylate in the cytosol. 2-methylisocitrate dehydratase (EC 4.2.1.99), no gene assigned.
- (2S,3R)-3-hydroxybutane-1,2,3-tricarboxylate <-> Pyruvate + Succinate in the cytosol. methylisocitrate lyase (EC 4.1.3.30), no gene assigned.
- ATP + Bicarbonate + Propanoyl-CoA -> ADP + H+ + (S)-methylmalonyl-CoA(5-) + phosphate in the cytosol. Propionyl-CoA carboxylase (EC 6.4.1.3), encoded by CA2_RS15080 or CA2_RS15085.
- phosphate + Propanoyl-CoA -> CoA + Propanoyl phosphate in the cytosol. Phosphate acetyltransferase (EC 2.3.1.8), encoded by CA2_RS13830.
- ADP + Propanoyl phosphate <-> ATP + Propionate in the cytosol. Propionate kinase (EC 2.7.2.1), encoded by CA2_RS13835.
- ATP + CoA + Propionate -> AMP + Propanoyl-CoA + Diphosphate in the cytosol. Acetyl Coenzyme A Synthase (Propionate) (EC 6.2.1.17), encoded by CA2_RS10555.